Glycogen biosynthesis in Desulfosporosinus fructosivorans

Class: Glycan biosynthesis. Proteins placed by automatic annotation (unreviewed entries).

Member: glucose-1-phosphate adenylyltransferase (EC 2.7.7.27). Genes: glgC (E4K67_21505, A0A4Z0R056), glgC (E4K67_21485, A0A4Z0R286)
  alpha-D-glucose 1-phosphate + ATP + H(+) = ADP-alpha-D-glucose + diphosphate [RHEA:12120]
Member: starch synthase (EC 2.4.1.21). Genes: glgA (E4K67_21475, A0A4Z0R163)
  [(1->4)-alpha-D-glucosyl](n) + ADP-alpha-D-glucose = [(1->4)-alpha-D-glucosyl](n+1) + ADP + H(+) [RHEA:18189]
